# Efferocytosis - Thermochaetoides thermophila
KEGG pathway cthr04148
Organism: Thermochaetoides thermophila (Eukaryotes > Fungi > Ascomycetes > Sordariomycetes)
The steps and any description are KEGG's general ones. This genome's genes are matched to them by orthology.
Class: Cellular Processes > Transport and catabolism

Interactions and regulation (reference wiring, genes placed by orthology)
* Key: -> activation, -| inhibition, => induced expression, =| repressed expression, --- binding, -+- dissociation, ..> indirect effect, -/- lost interaction, ... state change.
* CTHT_0024690 [DRS2] --- CTHT_0052360 [TMEM30]
* CTHT_0024690 [DRS2] ... Phosphatidylserine
* CTHT_0073810 [RAB5C]/CTHT_0070620 [RAB5C] --- CTHT_0067920 [VPS3] group (CTHT_0067920 [VPS3], CTHT_0055030 [VPS8], CTHT_0015500 [VPS11], CTHT_0026760 [VPS16], CTHT_0023300 [VPS18], CTHT_0057760 [VPS33A])
* CTHT_0002010 [DUSP2S] -| CTHT_0048470 [ERK]
* CTHT_0048470 [ERK] => CTHT_0054200 [ATP2A] (indirect effect)
* CTHT_0013940 [PQLC2]/CTHT_0025590 [PQLC2] ... L-Arginine
* CTHT_0015500 [VPS11] group (CTHT_0015500 [VPS11], CTHT_0026760 [VPS16], CTHT_0023300 [VPS18], CTHT_0057760 [VPS33A], CTHT_0004950 [VPS39], CTHT_0020120 [VPS41]) --- CTHT_0065990 [RAB7A]

Genes
* CTHT_0031500: hypothetical protein [K04718; EC 2.7.1.91]
* CTHT_0048470: mitogen-activated protein kinase CPK1-like protein [K04371; EC 2.7.11.24]
* CTHT_0054200: calcium-transporting ATPase-like protein [K05853; EC 7.2.2.10]
* CTHT_0039110: hypothetical protein [K04441; EC 2.7.11.24]
* CTHT_0002010: hypothetical protein [K04459; EC 3.1.3.16, 3.1.3.48]
* CTHT_0024690: hypothetical protein [K14802; EC 7.6.2.1]
* CTHT_0052360: hypothetical protein [K26935]
* CTHT_0056120: hypothetical protein [K12366]
* CTHT_0013050: GTPase rac-like protein [K04392]
* CTHT_0073810: hypothetical protein [K07889]
* CTHT_0070620: vacuolar protein sorting-associated protein 21-like protein [K07889]
* CTHT_0067920: tgf beta receptor associated protein 1-like protein [K20177]
* CTHT_0055030: hypothetical protein [K20178]
* CTHT_0015500: hypothetical protein [K20179]
* CTHT_0026760: putative vacuolar protein sorting-associated protein [K20180]
* CTHT_0023300: putative vacuolar protein sorting-associated protein [K20181]
* CTHT_0057760: small conjugating protein ligase-like protein [K20182]
* CTHT_0004950: hypothetical protein [K20183]
* CTHT_0020120: hypothetical protein [K20184]
* CTHT_0065990: rab small monomeric GTPase-like protein [K07897; EC 3.6.5.2]
* CTHT_0013940: hypothetical protein [K23678]
* CTHT_0025590: hypothetical protein [K23678]
* CTHT_0049080: arginase-like protein [K01476; EC 3.5.3.1]
* CTHT_0066290: ornithine decarboxylase-like protein [K01581; EC 4.1.1.17]
* CTHT_0036520: hypothetical protein [K00411; EC 7.1.1.8]
* CTHT_0013390: sterol esterase-like protein [K01052; EC 3.1.1.13]
